Adenosylcobalamin biosynthesis in Saccharothrix variisporea

Class: Cofactor biosynthesis. Proteins placed by automatic annotation (unreviewed entries).

Sub-pathway: cob(II)yrinate a,c-diamide from precorrin-2 (aerobic route)
Step 9 of 10: hydrogenobyrinic acid a,c-diamide synthase (glutamine-hydrolyzing) (EC 6.3.5.9). Genes: cobB (DFJ66_6421, A0A495XJT5)
  hydrogenobyrinate + 2 L-glutamine + 2 ATP + 2 H2O = hydrogenobyrinate a,c-diamide + 2 L-glutamate + 2 ADP + 2 phosphate + 2 H(+) [RHEA:12544]

Sub-pathway: cob(II)yrinate a,c-diamide from sirohydrochlorin (anaerobic route)
Step 6 of 10: cobalt-precorrin-5B (C(1))-methyltransferase (EC 2.1.1.195). Genes: cbiD (DFJ66_2012, A0A495X5L9)
  Co-precorrin-5B + S-adenosyl-L-methionine = Co-precorrin-6A + S-adenosyl-L-homocysteine [RHEA:26285]

Sub-pathway: adenosylcobalamin from cob(II)yrinate a,c-diamide
Step 2 of 7: corrinoid adenosyltransferase (EC 2.5.1.17). Genes: DFJ66_6077 (A0A495XK21)
  2 cob(II)alamin + reduced [electron-transfer flavoprotein] + 2 ATP = 2 adenosylcob(III)alamin + 2 triphosphate + oxidized [electron-transfer flavoprotein] + 3 H(+) [RHEA:28671]
  2 cob(II)yrinate a,c diamide + reduced [electron-transfer flavoprotein] + 2 ATP = 2 adenosylcob(III)yrinate a,c-diamide + 2 triphosphate + oxidized [electron-transfer flavoprotein] + 3 H(+) [RHEA:11528]
Step 5 of 7: adenosylcobinamide-phosphate guanylyltransferase (EC 2.7.7.62); adenosylcobinamide kinase (EC 2.7.1.156). Genes: DFJ66_3116 (A0A495XEA6)
  adenosylcob(III)inamide phosphate + GTP + H(+) = adenosylcob(III)inamide-GDP + diphosphate [RHEA:22712]
  adenosylcob(III)inamide + GTP = adenosylcob(III)inamide phosphate + GDP + H(+) [RHEA:15765]
  adenosylcob(III)inamide + ATP = adenosylcob(III)inamide phosphate + ADP + H(+) [RHEA:15769]
Step 7 of 7: adenosylcobinamide-GDP ribazoletransferase (EC 2.7.8.26). Genes: cobS (DFJ66_3118, A0A495X6Z8)
  alpha-ribazole 5'-phosphate + adenosylcob(III)inamide-GDP = adenosylcob(III)alamin 5'-phosphate + GMP + H(+) [RHEA:23560]
  alpha-ribazole + adenosylcob(III)inamide-GDP = adenosylcob(III)alamin + GMP + H(+) [RHEA:16049]

Not placed at a step:
Other members. Genes: DFJ66_2014 (A0A495X3K3), DFJ66_2013 (A0A495X4D0), DFJ66_2010 (A0A495X4H6), DFJ66_2009 (A0A495X5I7), cobD (DFJ66_3796, A0A495XB01), DFJ66_2011 (A0A495XBB3), DFJ66_6422 (A0A495XIY4), cobQ (DFJ66_6385, A0A495XN42)
